Tricarboxylic acid cycle in Niallia alba

Class: Carbohydrate metabolism. Proteins placed by automatic annotation (unreviewed entries).

Sub-pathway: oxaloacetate from (S)-malate (quinone route)
Step 1 of 1: malate dehydrogenase (quinone) (EC 1.1.5.4). Genes: mqo (HHU08_23820, A0A7Y0KCP5)
  (S)-malate + a quinone = a quinol + oxaloacetate [RHEA:46012]

Sub-pathway: isocitrate from oxaloacetate
Step 1 of 2: citrate synthase (unknown stereospecificity) (EC 2.3.3.16); citrate (Si)-synthase (EC 2.3.3.1). Genes: citZ (HHU08_17440, A0A7Y0PN53)
  oxaloacetate + acetyl-CoA + H2O = citrate + CoA + H(+) [RHEA:16845]
Step 2 of 2: aconitate hydratase (EC 4.2.1.3). Genes: acnA (HHU08_12070, A0A7Y0PM87)
  citrate = D-threo-isocitrate [RHEA:10336]

Sub-pathway: succinate from succinyl-CoA (ligase route)
Step 1 of 1: succinate--CoA ligase (ADP-forming) (EC 6.2.1.5); succinate--CoA ligase (GDP-forming) (EC 6.2.1.4). Genes: sucC (HHU08_10005, A0A7Y0K7Q2), sucD (HHU08_10010, A0A7Y0K814)
  succinate + ATP + CoA = succinyl-CoA + ADP + phosphate [RHEA:17661]
  GTP + succinate + CoA = succinyl-CoA + GDP + phosphate [RHEA:22120]
